# Chromatin organisation > nucleosome remodeling > other chromatin remodeling activities > SSO1653-like group > chromatin remodeling factor (ERCC6)

Organism: Acer truncatum
Source: MapMan bin assignment (PLAZA 5.0)

Genes assigned to this bin (3):
- Atru.chr4.943
- Atru.chr5.1731
- Atru.chr6.2900

Identifier: 12.4.8.2.3
Parent bin: Chromatin organisation > nucleosome remodeling > other chromatin remodeling activities > SSO1653-like group
